Organism: Asparagus officinalis
Source: MapMan bin assignment (PLAZA 5.0)

Genes assigned to this bin (2):
- evm.TU.AsparagusV1_03.712.V1.1
- evm.TU.AsparagusV1_08.2213.V1.1

MapMan bin: RNA biosynthesis > RNA polymerase II-dependent transcription > RNA polymerase-II phosphorylation/dephosphorylation > CTDK-I protein kinase complex > T-class cyclin regulatory component
Identifier: 15.3.2.1.2
Parent bin: RNA biosynthesis > RNA polymerase II-dependent transcription > RNA polymerase-II phosphorylation/dephosphorylation > CTDK-I protein kinase complex
